A KEGG organism pathway
Organism: Amphritea japonica (Prokaryotes > Bacteria > other Gammaproteobacteria > Amphritea)
Projected from a reference pathway through KEGG orthologs, so not all of it need apply to this organism.

Genes
* AMJAP_2584: peptidyl-prolyl cis-trans isomerase A [K03767; EC 5.2.1.8]

Name of this pathway: Viral life cycle - HIV-1 - Amphritea japonica
KEGG pathway ajp03250
Class: Genetic Information Processing > Information processing in viruses
